AMP biosynthesis via salvage pathway in Vreelandella subterranea

Class: Purine metabolism. Proteins placed by automatic annotation (unreviewed entries).

Sub-pathway: AMP from ADP
Step 1 of 1: adenylate kinase (EC 2.7.4.3). Genes: adk (SAMN04487958_103207, A0A1H9SEM5)
  AMP + ATP = 2 ADP [RHEA:12973]

Sub-pathway: AMP from adenine
Step 1 of 1: adenine phosphoribosyltransferase (EC 2.4.2.7). Genes: apt (SAMN04487958_109127, A0A1H9VHI8)
  AMP + diphosphate = 5-phospho-alpha-D-ribose 1-diphosphate + adenine [RHEA:16609]
